Organism: Manihot esculenta
Source: MapMan bin assignment (MapMan store resource 540)

Ribonuclease activities (7):
LOC110615685 LOC110621948 LOC110630136 LOC110601795 LOC110620742 LOC110628588 LOC110599606

Mitochondrial mRNA stabilisation (2):
LOC110600027, LOC110626101

Plastidial mRNA stabilisation (16):
LOC110600083, LOC110603492, LOC110604490, LOC110610467, LOC110616249, LOC110617476, LOC110617561, LOC110621007, LOC110621070, LOC110621164, LOC110621337, LOC110623081, LOC110623099, LOC110623448, LOC110624673, manes.s095700

MapMan bin: RNA processing > organelle machinery > RNA homeostasis
Identifier: 16.6.3
Parent bin: RNA processing > organelle machinery
Child terms with annotated genes: RNA processing > organelle machinery > RNA homeostasis > ribonuclease activities (7); RNA processing > organelle machinery > RNA homeostasis > mitochondrial mRNA stabilisation (2); RNA processing > organelle machinery > RNA homeostasis > plastidial mRNA stabilisation (16)
